Organism: Oryza sativa Japonica Group
Source: MapMan bin assignment (MapMan store resource 541)

Genes assigned to this bin (1):
- LOC4335637 (small ribosomal subunit biogenesis GTPase RsgA 1, mitochondrial)

MapMan bin: Protein biosynthesis > organelle machinery > plastidial ribosome biogenesis > plastidial ribosome-associated proteins > ribosome biogenesis factor (RsgA)
Identifier: 17.6.2.4.4
Parent bin: Protein biosynthesis > organelle machinery > plastidial ribosome biogenesis > plastidial ribosome-associated proteins
